Organism: Neisseria meningitidis MC58, genome GCF_000008805.1 (Betaproteobacteria); 10 of 11 orthologous groups of one pathway present.

- IlvA, Threonine deaminase (COG1171; EC 4.3.1.19): NMB_RS04555 (WP_002225371.1, 508 aa)
  L-threonine = 2-oxobutanoate + NH4(+)
- IlvB, Acetolactate synthase large subunit (COG0028; EC 2.2.1.6): NMB_RS08200 (WP_002225031.1, 575 aa)
  2 pyruvate + H(+) = (2S)-2-acetolactate + CO2
- IlvC, Ketol-acid reductoisomerase (COG0059; EC 1.1.1.86): NMB_RS08185 (WP_002218988.1, 337 aa)
  (1) (2R)-2,3-dihydroxy-3-methylbutanoate + NADP(+) = (2S)-2-acetolactate + NADPH + H(+). (2) (2R,3R)-2,3-dihydroxy-3-methylpentanoate + NADP(+) = (S)-2-ethyl-2-hydroxy-3-oxobutanoate + NADPH + H(+)
- IlvD, Dihydroxyacid dehydratase (COG0129; EC 4.2.1.9): NMB_RS06000 (WP_002244135.1, 619 aa), NMB_RS07235 (WP_002222315.1, 611 aa)
  (2R)-2,3-dihydroxy-3-methylbutanoate = 3-methyl-2-oxobutanoate + H2O
- LeuA, Isopropylmalate synthase (COG0119; EC 2.3.3.13): NMB_RS05590 (WP_002244114.1, 597 aa)
  3-methyl-2-oxobutanoate + acetyl-CoA + H2O = (2S)-2-isopropylmalate + CoA + H(+)
- LeuC, 3-isopropylmalate dehydratase large subunit (COG0065; EC 4.2.1.33): NMB_RS05405 (WP_002219221.1, 469 aa)
  (2R,3S)-3-isopropylmalate = (2S)-2-isopropylmalate
- LeuD, 3-isopropylmalate dehydratase small subunit (COG0066; EC 4.2.1.33): NMB_RS05395 (WP_002222556.1, 213 aa)
  (2R,3S)-3-isopropylmalate = (2S)-2-isopropylmalate
- IlvE, Branched-chain amino acid aminotransferase (COG0115; EC 2.6.1.42): NMB_RS01775 (WP_002243977.1, 332 aa), NMB_RS10245 (WP_002225844.1, 593 aa)
  L-leucine + 2-oxoglutarate = 4-methyl-2-oxopentanoate + L-glutamate
- AspB, Alanine aminotransferase (COG0436; EC 2.6.1.2): NMB_RS04630 (WP_002225352.1, 395 aa), NMB_RS07660 (WP_002225095.1, 404 aa)
  L-alanine + 2-oxoglutarate = pyruvate + L-glutamate
- TyrB, Aromatic amino acid transferase (COG1448; EC 2.6.1.57): NMB_RS02775 (WP_002217853.1, 397 aa), NMB_RS08780 (WP_002224987.1, 397 aa)
  an aromatic L-alpha-amino acid + 2-oxoglutarate = an aromatic oxo-acid + L-glutamate
Not found in this genome: IlvH (COG0440)

Pathway or system: Isoleucine, leucine, valine biosynthesis.
